A KEGG organism pathway
Organism: Bordetella pseudohinzii (Prokaryotes > Bacteria > Betaproteobacteria > Bordetella)
Genes are placed on KEGG's reference pathway by orthology. The organism may not use every step.

[Reaction sequence 1]
1. Phosphoenolpyruvate + CO2 => Oxaloacetate. Orthophosphate + Oxaloacetate <=> H2O + Phosphoenolpyruvate + CO2 (R00345, EC 4.1.1.31). Catalysed by phosphoenolpyruvate carboxylase: BBN53_19060.
2. Oxaloacetate => (S)-Malate. (S)-Malate + NAD+ <=> Oxaloacetate + NADH + H+ (R00342, EC 1.1.1.37). Catalysed by malate dehydrogenase: BBN53_06255.

[Reaction sequence 2 (genes listed for only part of it)]
1. CO2 + D-Ribulose 1,5-bisphosphate => 3-Phospho-D-glycerate. Reaction R00024. No gene is listed for this step.
2. 3-Phospho-D-glycerate => 3-Phospho-D-glyceroyl phosphate. ATP + 3-Phospho-D-glycerate <=> ADP + 3-Phospho-D-glyceroyl phosphate (R01512, EC 2.7.2.3). Catalysed by phosphoglycerate kinase: BBN53_14350.
3. 3-Phospho-D-glyceroyl phosphate => D-Glyceraldehyde 3-phosphate. D-Glyceraldehyde 3-phosphate + Orthophosphate + NAD+ <=> 3-Phospho-D-glyceroyl phosphate + NADH + H+ (R01061, EC 1.2.1.12). Catalysed by glyceraldehyde 3-phosphate dehydrogenase (phosphorylating): BBN53_14355.
4. D-Glyceraldehyde 3-phosphate <=> Glycerone phosphate (R01015, EC 5.3.1.1). Catalysed by triosephosphate isomerase (TIM): BBN53_16345.
5. D-Glyceraldehyde 3-phosphate + Glycerone phosphate => D-Fructose 1,6-bisphosphate. D-Fructose 1,6-bisphosphate <=> Glycerone phosphate + D-Glyceraldehyde 3-phosphate (R01068, EC 4.1.2.13). Catalysed by fructose-bisphosphate aldolase, class II: BBN53_14135.
6. D-Fructose 1,6-bisphosphate => D-Fructose 6-phosphate. D-Fructose 1,6-bisphosphate + H2O <=> D-Fructose 6-phosphate + Orthophosphate (R00762, EC 3.1.3.11). Catalysed by fructose-1,6-bisphosphatase I: BBN53_07445.
7. D-Fructose 6-phosphate + D-Glyceraldehyde 3-phosphate <=> D-Erythrose 4-phosphate + D-Xylulose 5-phosphate (R01067, EC 2.2.1.1). Catalysed by transketolase: BBN53_14360.
8. D-Erythrose 4-phosphate + Glycerone phosphate => Sedoheptulose 1,7-bisphosphate. Sedoheptulose 1,7-bisphosphate <=> Glycerone phosphate + D-Erythrose 4-phosphate (R01829, EC 4.1.2.13). Catalysed by fructose-bisphosphate aldolase, class II: BBN53_14135.
9. From the product of step 7: D-Erythrose 4-phosphate + D-Fructose 6-phosphate => Sedoheptulose 7-phosphate + D-Glyceraldehyde 3-phosphate. Sedoheptulose 7-phosphate + D-Glyceraldehyde 3-phosphate <=> D-Erythrose 4-phosphate + D-Fructose 6-phosphate (R08575, EC 2.2.1.2). Catalysed by transaldolase: BBN53_13975.
10. From the product of step 8: Sedoheptulose 1,7-bisphosphate => Sedoheptulose 7-phosphate. Reaction R01845. No gene is listed for this step.
11. Sedoheptulose 7-phosphate + D-Glyceraldehyde 3-phosphate <=> D-Ribose 5-phosphate + D-Xylulose 5-phosphate (R01641, EC 2.2.1.1). Catalysed by transketolase: BBN53_14360.
12. D-Ribose 5-phosphate <=> D-Ribulose 5-phosphate (R01056, EC 5.3.1.6). Catalysed by ribose 5-phosphate isomerase A: BBN53_06995.
13. From the product of step 11: D-Xylulose 5-phosphate => D-Ribulose 5-phosphate. D-Ribulose 5-phosphate <=> D-Xylulose 5-phosphate (R01529, EC 5.1.3.1). Catalysed by ribulose-phosphate 3-epimerase: BBN53_01360.
14. D-Ribulose 5-phosphate => D-Ribulose 1,5-bisphosphate. Reaction R01523. No gene is listed for this step.

[Further reactions]
  (S)-Malate <=> Pyruvate + CO2. (S)-Malate + NADP+ <=> Pyruvate + CO2 + NADPH + H+ (R00216, EC 1.1.1.40). Catalysed by malate dehydrogenase (oxaloacetate-decarboxylating)(NADP+): BBN53_06310, BBN53_14380, BBN53_20750.

The pathway described above: Carbon fixation in photosynthetic organisms - Bordetella pseudohinzii
KEGG pathway bpdz00710
Class: Metabolism > Energy metabolism

[Modules complete in this genome]
  CAM (Crassulacean acid metabolism), dark (M00168)
